Organism: Aureliella helgolandensis. Proteins placed by automatic annotation (unreviewed entries).

Sub-pathway: 7,8-dihydrofolate from 2-amino-4-hydroxy-6-hydroxymethyl-7,8-dihydropteridine diphosphate and 4-aminobenzoate
Step 1 of 2: dihydropteroate synthase (EC 2.5.1.15). Genes: folP (Q31a_21030, A0A518G5D1)
  (7,8-dihydropterin-6-yl)methyl diphosphate + 4-aminobenzoate = 7,8-dihydropteroate + diphosphate [RHEA:19949]

Sub-pathway: 5,6,7,8-tetrahydrofolate from 7,8-dihydrofolate
Step 1 of 1: dihydrofolate reductase (EC 1.5.1.3). Genes: dfrA_2 (Q31a_32320, A0A518G8K1)
  (6S)-5,6,7,8-tetrahydrofolate + NADP(+) = 7,8-dihydrofolate + NADPH + H(+) [RHEA:15009]

Not placed at a step:
Other members. Genes: folK (Q31a_09360, A0A518G261), dfrA_1 (Q31a_27830, A0A518G7A0)

Pathway: tetrahydrofolate biosynthesis (cofactor biosynthesis) in Aureliella helgolandensis.
